Organism: Acidiplasma aeolicum. Proteins placed by automatic annotation (unreviewed entries).

Sub-pathway: CoA from (R)-pantothenate
Step 1 of 5: pantothenate kinase (EC 2.7.1.33). Genes: AOG54_05970 (A0A0P9GYM9)
  (R)-pantothenate + ATP = (R)-4'-phosphopantothenate + ADP + H(+) [RHEA:16373]
Step 4 of 5: pantetheine-phosphate adenylyltransferase (EC 2.7.7.3); inosine/xanthosine triphosphatase (EC 3.6.1.73). Genes: coaD (AOG54_01500, A0A0N8VKK3)
  (R)-4'-phosphopantetheine + ATP + H(+) = 3'-dephospho-CoA + diphosphate [RHEA:19801]
  ITP + H2O = IDP + phosphate + H(+) [RHEA:28330]
  XTP + H2O = XDP + phosphate + H(+) [RHEA:28406]

Not placed at a step:
Member: GTP-dependent dephospho-CoA kinase (EC 2.7.1.237). Genes: AOG54_00570 (A0A0P9CKC2)
  3'-dephospho-CoA + GTP = GDP + CoA + H(+) [RHEA:61156]

Pathway: coenzyme A biosynthesis (cofactor biosynthesis) in Acidiplasma aeolicum.
